AGORA2 Bacillus clausii KSM K16: Beta-alanine metabolism
Organism: Bacillus clausii KSM K16
5 reactions and 8 genes.

1. 3-Hydroxyisobutyryl-Coenzyme A Hydrolase, EC 3.1.2.4
   3-hydroxypropanoyl-CoA(4-) + Water => 3-hydroxypropionate + Coenzyme A + proton  (cytosol)
   Genes: g.2880.peg.1007
   MetaNetX MNXR160

2. Aminobutyraldehyde Dehydrogenase, EC 1.2.1.-, 1.2.1.19, 1.2.1.3
   4-Aminobutanal + Water + Nicotinamide adenine dinucleotide => 4-Aminobutanoate + 2 proton + Nicotinamide adenine dinucleotide - reduced  (cytosol)
   Genes: (g.2880.peg.3347 or g.2880.peg.1570 or g.2880.peg.1397 or g.2880.peg.3398 or g.2880.peg.593) or g.2880.peg.1649
   Rhea 19108; KEGG R02549; MetaNetX MNXR95191

3. 4-Aminobutyraldehyde:nad[c]+ oxidoreductase, EC 1.2.1.3
   4-Aminobutanal + Water + Nicotinamide adenine dinucleotide phosphate <=> 4-Aminobutanoate + 2 proton + Nicotinamide adenine dinucleotide phosphate - reduced  (cytosol)
   Genes: g.2880.peg.3347 or g.2880.peg.1570 or g.2880.peg.1397 or g.2880.peg.3398 or g.2880.peg.593
   MetaNetX MNXR14923

4. Aspartate 1-Decarboxylase, EC 4.1.1.11, 4.1.1.15
   L-aspartate + proton => beta-alanine + Carbon dioxide  (cytosol)
   Genes: 66692.6.2200.peg
   Rhea 19500; KEGG R00489; MetaNetX MNXR96077

5. Beta-Aminopropion Aldehyde:NAD+ Oxidoreductase
   beta-Aminopropion aldehyde + Water + Nicotinamide adenine dinucleotide => beta-alanine + 2 proton + Nicotinamide adenine dinucleotide - reduced  (cytosol)
   Genes: g.2880.peg.3398 or g.2880.peg.593 or g.2880.peg.1397 or g.2880.peg.1570 or g.2880.peg.3347
   MetaNetX MNXR95891